3-deoxy-D-manno-octulosonate biosynthesis in Mucilaginibacter corticis

Class: Carbohydrate biosynthesis. Proteins placed by automatic annotation (unreviewed entries).

Sub-pathway: 3-deoxy-D-manno-octulosonate from D-ribulose 5-phosphate
Step 2 of 3: 3-deoxy-8-phosphooctulonate synthase (EC 2.5.1.55). Genes: FO440_15870 (A0A556MH28)
  D-arabinose 5-phosphate + phosphoenolpyruvate + H2O = 3-deoxy-alpha-D-manno-2-octulosonate-8-phosphate + phosphate [RHEA:14053]
